Organism: Ostreococcus lucimarinus
Source: MapMan bin assignment (Mercator4 X4, Ensembl Plants 39)

MOR1 protein (1):
OSTLU_39040

TON1-TRM-PP2A (TTP) band formation complex (2):
OSTLU_32622, OSTLU_32588

Kinesin-14 motor protein (3):
- OSTLU_4140 (hypothetical protein)
- OSTLU_38355 (predicted protein)
- OSTLU_45426 (hypothetical protein)

MapMan bin: Cell cycle > cytokinesis > preprophase microtubule organization
Identifier: 13.4.1
Parent bin: Cell cycle > cytokinesis
Child terms with annotated genes: Cell cycle > cytokinesis > preprophase microtubule organization > MOR1 microtubule-associated protein (1); Cell cycle > cytokinesis > preprophase microtubule organization > TON1-TRM-PP2A (TTP) preprophase band formation complex (2); Cell cycle > cytokinesis > preprophase microtubule organization > Kinesin-14 microtubule-based motor protein (3)
